A KEGG organism pathway
Organism: Methylomonas stagni (Prokaryotes > Bacteria > other Gammaproteobacteria > Methylomonas)
Genes are placed on KEGG's reference pathway by orthology. The organism may not use every step.
Only part of this genome's gene assignments is listed here.

Reactions:
- Enzyme N6-(dihydrolipoyl)lysine <=> Enzyme N6-(lipoyl)lysine. Enzyme N6-(dihydrolipoyl)lysine + NAD+ <=> Enzyme N6-(lipoyl)lysine + NADH + H+ (R07618, EC 1.8.1.4). Catalysed by dihydrolipoyl dehydrogenase: lpdA (ACP4CD_16485).
- Acetate <=> Acetyl adenylate. ATP + Acetate <=> Diphosphate + Acetyl adenylate (R00316, EC 6.2.1.1). Catalysed by acetyl-CoA synthetase: acs (ACP4CD_05950).
- Acetyl adenylate <=> Acetyl-CoA. Acetyl adenylate + CoA <=> AMP + Acetyl-CoA (R00236, EC 6.2.1.1). Catalysed by acetyl-CoA synthetase: acs.
- Oxaloacetate => Pyruvate. Oxaloacetate + 2 Sodium cation <=> Pyruvate + CO2 + 2 Sodium cation (R12212, EC 7.2.4.2). Catalysed by carboxybiotin decarboxylase: ACP4CD_04370.

The pathway described above: Pyruvate metabolism - Methylomonas stagni
KEGG pathway msta00620
Class: Metabolism > Carbohydrate metabolism
